# Pyruvate metabolism - Thermomonospora curvata
KEGG pathway tcu00620
Organism: Thermomonospora curvata (Prokaryotes > Bacteria > Actinomycetota > Thermomonospora)
Derived from the reference map by orthology, which does not show that the pathway is active here.
Class: Metabolism > Carbohydrate metabolism

Pyruvate oxidation, pyruvate => acetyl-CoA (module M00307, complete in this genome):
(1) Pyruvate + Thiamin diphosphate => 2-(alpha-Hydroxyethyl)thiamine diphosphate. Pyruvate + Thiamin diphosphate <=> 2-(alpha-Hydroxyethyl)thiamine diphosphate + CO2 (R00014, EC 1.2.4.1). Catalysed by pyruvate dehydrogenase E1 component: Tcur_1644.
(2) 2-(alpha-Hydroxyethyl)thiamine diphosphate + Enzyme N6-(lipoyl)lysine <=> [Dihydrolipoyllysine-residue acetyltransferase] S-acetyldihydrolipoyllysine + Thiamin diphosphate (R03270, EC 1.2.4.1). Catalysed by pyruvate dehydrogenase E1 component: Tcur_1644.
(3) [Dihydrolipoyllysine-residue acetyltransferase] S-acetyldihydrolipoyllysine <=> Acetyl-CoA + Enzyme N6-(dihydrolipoyl)lysine. Acetyl-CoA + Enzyme N6-(dihydrolipoyl)lysine <=> CoA + [Dihydrolipoyllysine-residue acetyltransferase] S-acetyldihydrolipoyllysine (R02569, EC 2.3.1.12). Catalysed by pyruvate dehydrogenase E2 component (dihydrolipoyllysine-residue acetyltransferase): Tcur_3093.
- Alternative to steps 1-3: Pyruvate => Acetyl-CoA. Pyruvate + CoA + NAD+ <=> Acetyl-CoA + CO2 + NADH + H+ (R00209, EC 1.2.1.104). Catalysed by pyruvate dehydrogenase E1 component: Tcur_1644; dihydrolipoyl dehydrogenase: Tcur_3092, Tcur_3815; pyruvate dehydrogenase E2 component (dihydrolipoyllysine-residue acetyltransferase): Tcur_3093. Alternatively: 2 Reduced ferredoxin + Acetyl-CoA + CO2 + 2 H+ <=> 2 Oxidized ferredoxin + Pyruvate + CoA (R01196, EC 1.2.7.11). Catalysed by 2-oxoglutarate/2-oxoacid ferredoxin oxidoreductase subunit alpha: Tcur_4391; 2-oxoglutarate/2-oxoacid ferredoxin oxidoreductase subunit beta: Tcur_4392.
(4) Enzyme N6-(dihydrolipoyl)lysine <=> Enzyme N6-(lipoyl)lysine. Enzyme N6-(dihydrolipoyl)lysine + NAD+ <=> Enzyme N6-(lipoyl)lysine + NADH + H+ (R07618, EC 1.8.1.4). Catalysed by dihydrolipoyl dehydrogenase: Tcur_3092, Tcur_3815.

Phosphate acetyltransferase-acetate kinase pathway, acetyl-CoA => acetate (module M00579, complete in this genome):
(1) Acetyl-CoA <=> Acetyl phosphate. Acetyl-CoA + Orthophosphate <=> CoA + Acetyl phosphate (R00230, EC 2.3.1.8). Catalysed by phosphate acetyltransferase: Tcur_2093.
(2) Acetyl phosphate <=> Acetate. ATP + Acetate <=> ADP + Acetyl phosphate (R00315, EC 2.7.2.1). Catalysed by acetate kinase: Tcur_1272.

CAM (Crassulacean acid metabolism), dark (module M00168, complete in this genome):
(1) Phosphoenolpyruvate + CO2 => Oxaloacetate. Orthophosphate + Oxaloacetate <=> H2O + Phosphoenolpyruvate + CO2 (R00345, EC 4.1.1.31). Catalysed by phosphoenolpyruvate carboxylase: Tcur_4129.
(2) Oxaloacetate <=> (S)-Malate. (S)-Malate + NAD+ <=> Oxaloacetate + NADH + H+ (R00342, EC 1.1.1.37). Catalysed by malate dehydrogenase: Tcur_4209.

Further reactions:
- Pyruvate <=> Phosphoenolpyruvate. ATP + Pyruvate + Orthophosphate <=> AMP + Phosphoenolpyruvate + Diphosphate (R00206, EC 2.7.9.1). Catalysed by pyruvate, orthophosphate dikinase: Tcur_2566, Tcur_3217.
- Phosphoenolpyruvate => Pyruvate. ATP + Pyruvate <=> ADP + Phosphoenolpyruvate (R00200, EC 2.7.1.40). Catalysed by pyruvate kinase: Tcur_2862.
- Acetyl phosphate => Acetate. Acetyl phosphate + H2O <=> Acetate + Orthophosphate (R00317, EC 3.6.1.7). Catalysed by acylphosphatase: Tcur_3431.
- Acetate <=> Acetyl-CoA. ATP + Acetate + CoA <=> ADP + Acetyl-CoA + Orthophosphate (R00229, EC 6.2.1.13). Catalysed by acetate---CoA ligase (ADP-forming): Tcur_0454.
- Acetate <=> Acetyl adenylate. ATP + Acetate <=> Diphosphate + Acetyl adenylate (R00316, EC 6.2.1.1). Catalysed by acetyl-CoA synthetase: Tcur_4841, Tcur_0883.
- Acetyl adenylate <=> Acetyl-CoA. Acetyl adenylate + CoA <=> AMP + Acetyl-CoA (R00236, EC 6.2.1.1). Catalysed by acetyl-CoA synthetase: Tcur_4841, Tcur_0883.
- Acetyl-CoA => Acetoacetyl-CoA. 2 Acetyl-CoA <=> CoA + Acetoacetyl-CoA (R00238, EC 2.3.1.16, 2.3.1.9). Catalysed by acetyl-CoA C-acetyltransferase: Tcur_3474, Tcur_3495, Tcur_3981, Tcur_1472, Tcur_2713, Tcur_1860, Tcur_3654, Tcur_3890, Tcur_0842, Tcur_1045, Tcur_4616.
- Acetyl-CoA => (S)-Malate. (S)-Malate + CoA <=> Acetyl-CoA + H2O + Glyoxylate (R00472, EC 2.3.3.9). Catalysed by malate synthase: Tcur_3270.
- (S)-Malate <=> Pyruvate. (S)-Malate + NAD+ <=> Pyruvate + CO2 + NADH + H+ (R00214, EC 1.1.1.38). Catalysed by malate dehydrogenase (oxaloacetate-decarboxylating): Tcur_3684, Tcur_3884.
- Pyruvate => Acetate. Pyruvate + Ubiquinone + H2O <=> Acetate + Ubiquinol + CO2 (R03145, EC 1.2.5.1). Catalysed by pyruvate dehydrogenase (quinone): Tcur_3966.
- Acetyl-CoA => Malonyl-CoA. ATP + Acetyl-CoA + HCO3- <=> ADP + Orthophosphate + Malonyl-CoA (R00742, EC 6.4.1.2). Catalysed by acetyl-CoA carboxylase, biotin carboxylase subunit: Tcur_3703; acetyl-CoA carboxylase biotin carboxyl carrier protein: Tcur_3702; acetyl-CoA/propionyl-CoA/long-chain acyl-CoA carboxylase, biotin carboxylase, biotin carboxyl carrier protein: Tcur_4175; acetyl-CoA/propionyl-CoA carboxylase carboxyl transferase subunit: Tcur_1637.
- Acetyl-CoA => alpha-Isopropylmalate. alpha-Isopropylmalate + CoA <=> Acetyl-CoA + 3-Methyl-2-oxobutanoic acid + H2O (R01213, EC 2.3.3.13). Catalysed by 2-isopropylmalate synthase: Tcur_3235, Tcur_3542.
- Phosphoenolpyruvate => Pyruvate. Nucleoside triphosphate + Pyruvate <=> NDP + Phosphoenolpyruvate (R02320, EC 2.7.1.40). Catalysed by pyruvate kinase: Tcur_2862.
- Oxaloacetate <=> Phosphoenolpyruvate. GTP + Oxaloacetate <=> GDP + Phosphoenolpyruvate + CO2 (R00431, EC 4.1.1.32). Catalysed by phosphoenolpyruvate carboxykinase (GTP): Tcur_2819.
- Oxaloacetate <=> Phosphoenolpyruvate. ITP + Oxaloacetate <=> IDP + Phosphoenolpyruvate + CO2 (R00726, EC 4.1.1.32). Catalysed by phosphoenolpyruvate carboxykinase (GTP): Tcur_2819.
- (S)-Malate <=> Fumarate. (S)-Malate <=> Fumarate + H2O (R01082, EC 4.2.1.2). Catalysed by fumarate hydratase, class I: Tcur_1080; fumarate hydratase, class II: Tcur_1078.
- (S)-Lactate => Acetate. (S)-Lactate + Oxygen <=> Acetate + CO2 + H2O (R00319, EC 1.13.12.4). Catalysed by lactate 2-monooxygenase: Tcur_1619.
- Acetaldehyde <=> Acetyl-CoA. Acetaldehyde + CoA + NAD+ <=> Acetyl-CoA + NADH + H+ (R00228, EC 1.2.1.10). Catalysed by acetaldehyde dehydrogenase: Tcur_0535, Tcur_3471.
- Acetaldehyde <=> Acetate. Acetaldehyde + NAD+ + H2O <=> Acetate + NADH + H+ (R00710, EC 1.2.1.3). Catalysed by aldehyde dehydrogenase (NAD+): Tcur_2580, Tcur_0851, Tcur_1827.
- Ethanol <=> Acetaldehyde. Ethanol + NAD+ <=> Acetaldehyde + NADH + H+ (R00754, EC 1.1.1.1). Catalysed by alcohol dehydrogenase, propanol-preferring: Tcur_2810, Tcur_2022.
- (R)-S-Lactoylglutathione => (R)-Lactate. (R)-S-Lactoylglutathione + H2O <=> Glutathione + (R)-Lactate (R01736, EC 3.1.2.6). Catalysed by hydroxyacylglutathione hydrolase: Tcur_2120, Tcur_2038, Tcur_3176.

Modules complete in this genome:
- Phosphate acetyltransferase-acetate kinase pathway, acetyl-CoA => acetate (M00579)
- CAM (Crassulacean acid metabolism), dark (M00168)
- Pyruvate oxidation, pyruvate => acetyl-CoA (M00307)
